MapMan bin: Cell wall organisation > lignin > monolignol biosynthesis > Cyt-P450 hydroxylase electron supply
Species: Amborella trichopoda
Database: MapMan bin assignment (PLAZA 5.0)
Identifier: 21.6.1.10
Parent bin: Cell wall organisation > lignin > monolignol biosynthesis
Child terms with annotated genes: Cell wall organisation > lignin > monolignol biosynthesis > Cyt-P450 hydroxylase electron supply > NADPH:cytochrome P450 reductase (CPR) (1)

Cell wall organisation > lignin > monolignol biosynthesis > Cyt-P450 hydroxylase electron supply > NADPH:cytochrome P450 reductase (CPR) (1):
- ATR0580G449
